Glutathione biosynthesis in Brucella anthropi ATCC 49188

Class: Sulfur metabolism. Proteins placed by automatic annotation (unreviewed entries).

Sub-pathway: glutathione from L-cysteine and L-glutamate
Step 2 of 2: glutathione synthase (EC 6.3.2.3). Genes: gshB (Oant_0783, A6WX01)
  gamma-L-glutamyl-L-cysteine + glycine + ATP = glutathione + ADP + phosphate + H(+) [RHEA:13557]
